Organism: Hyphomonas oceanitis SCH89. Proteins placed by automatic annotation (unreviewed entries).

Member: glucose-6-phosphate isomerase (EC 5.3.1.9). Genes: pgi (HOC_13077, A0A059G5A3)
  alpha-D-glucose 6-phosphate = beta-D-fructose 6-phosphate [RHEA:11816]
Member: triose-phosphate isomerase (EC 5.3.1.1). Genes: tpiA (HOC_16311, A0A059G3E6)
  D-glyceraldehyde 3-phosphate = dihydroxyacetone phosphate [RHEA:18585]
Member: phosphoenolpyruvate carboxykinase (ATP) (EC 4.1.1.49). Genes: pckA (HOC_02551, A0A059GCE0)
  oxaloacetate + ATP = phosphoenolpyruvate + ADP + CO2 [RHEA:18617]

Pathway: gluconeogenesis (carbohydrate biosynthesis) in Hyphomonas oceanitis SCH89.
